Organism: Metschnikowia aff. pulcherrima. Proteins placed by automatic annotation (unreviewed entries).

Member: enoyl-CoA hydratase 2 (EC 4.2.1.119); (3R)-hydroxyacyl-CoA dehydrogenase (EC 1.1.1.n12). Genes: MPUL0C00930 (METSCH_C00930, A0A4P6XLH3)
  a (3R)-3-hydroxyacyl-CoA = a (2E)-enoyl-CoA + H2O [RHEA:26526]
  a (3R)-3-hydroxyacyl-CoA + NAD(+) = a 3-oxoacyl-CoA + NADH + H(+) [RHEA:32711]

Pathway: fatty acid beta-oxidation (lipid metabolism) in Metschnikowia aff. pulcherrima.
